Disease: Vestibulocochlear Nerve Injuries
Species: Mus musculus
Database: Rat Genome Database disease ontology annotations
Description: Traumatic injuries to the VESTIBULOCOCHLEAR NERVE.
Identifier: DOID:9003637
Synonyms: Cranial Nerve VIII Injury; Eighth Cranial Nerve Injury; Eighth Nerve Trauma; Traumatic Eighth Nerve Palsy; Traumatic Vestibulocochlear Neuropathy; Vestibulocochlear Nerve Avulsion
Parent terms: is a vestibulocochlear nerve disease; is a Cranial Nerve Injuries
Evidence codes: ISO sequence orthology

Genes annotated directly (1):
- Adrb2 (adrenergic receptor, beta 2): ISO PMID:22178544
